Guanine degradation in Oceanibacterium hippocampi

Class: Purine metabolism. Proteins placed by automatic annotation (unreviewed entries).

Sub-pathway: xanthine from guanine
Step 1 of 1: guanine deaminase (EC 3.5.4.3). Genes: guaD_2 (OCH7691_04019, A0A1Y5TX89)
  guanine + H2O + H(+) = xanthine + NH4(+) [RHEA:14665]
